Organism: Hafnia alvei FB1, genome GCF_000597785.2 (Gammaproteobacteria); 6 of 8 orthologous groups of one pathway present.

- PdxB, 4-phosphoerythronate dehydrogenase (COG1052; EC 1.1.1.290): AT03_RS00365 (WP_025799739.1, 326 aa), AT03_RS00395 (WP_025799749.1, 324 aa), AT03_RS10875 (WP_025801323.1, 330 aa)
  4-phospho-D-erythronate + NAD(+) = (R)-3-hydroxy-2-oxo-4-phosphooxybutanoate + NADH + H(+)
- dxs, Deoxyxylulose-5-phosphate synthase (COG1154; EC 2.2.1.7): AT03_RS16685 (WP_025800020.1, 621 aa)
  D-glyceraldehyde 3-phosphate + pyruvate + H(+) = 1-deoxy-D-xylulose 5-phosphate + CO2
- pdxA, 4-hydroxy-L-threonine phosphate dehydrogenase PdxA (COG1995; EC 1.1.1.262): AT03_RS18370 (WP_025801437.1, 335 aa)
  4-(phosphooxy)-L-threonine + NAD(+) = 3-amino-2-oxopropyl phosphate + CO2 + NADH
- pdxJ, Pyridoxine 5'-phosphate synthase PdxJ (COG0854; EC 2.6.99.2): AT03_RS05940 (WP_025800536.1, 243 aa)
  3-amino-2-oxopropyl phosphate + 1-deoxy-D-xylulose 5-phosphate = pyridoxine 5'-phosphate + phosphate + 2 H2O + H(+)
- pdxK, Pyridoxal/pyridoxine/pyridoxamine kinase (COG2240; EC 2.7.1.35): AT03_RS11390 (WP_025801053.1, 286 aa)
  pyridoxal + ATP = pyridoxal 5'-phosphate + ADP + H(+)
- pdxH, Pyridoxine/pyridoxamine 5'-phosphate oxidase (COG0259; EC 1.4.3.5): AT03_RS11400 (WP_025801055.1, 217 aa)
  (1) pyridoxamine 5'-phosphate + O2 + H2O = pyridoxal 5'-phosphate + H2O2 + NH4(+). (2) pyridoxine 5'-phosphate + O2 = pyridoxal 5'-phosphate + H2O2
Not found in this genome: SNZ1 (COG0214), SNZ2 (COG0311)

Pathway or system: Pyridoxal phosphate biosynthesis.
